One subsystem of Path2Models BMID000000140306, a genome-scale metabolic model of Paenibacillus terrae (strain HPL-003): 1 reaction and 1 gene.
The model assigns no subsystems; reactions are grouped by the KEGG pathway of their KEGG reaction, so a group may be only a fragment of its pathway. Arrows are two-way because the pipeline did not curate directions.

1. butanoyl-CoA:acetyl-CoA C-butanoyltransferase, EC 2.3.1.155, 2.3.1.16, 2.3.1.9
   CoA + 3-oxohexanoyl-CoA ⇌ acetyl-CoA(4-) + butanoyl-CoA  (intracellular)
   Genes: HPL003_14120

Subsystem: Fatty acid elongation